Pyruvate metabolism in Ruthenibacterium lactatiformans 668
Subsystem of AGORA2 Ruthenibacterium lactatiformans 668, a genome-scale metabolic model of Ruthenibacterium lactatiformans 668, version 2.01. It holds 17 reactions and 20 genes.

- Aminoacetaldehyde + H2O + NAD+ <=> Glycine + 2 H+ + NADH in the cytosol. aldehyde dehydrogenase (aminoacetaldehyde, nad[c]) (EC 1.2.1.3), encoded by ASJ35_RS12645 or ASJ35_RS16695.
- Acetaldehyde + CoA + NAD+ <=> Acetyl-CoA + H+ + NADH in the cytosol. acetaldehyde dehydrogenase (acetylating) (EC 1.2.1.10), encoded by ASJ35_RS05620.
- Acetyl-CoA + Carboxybiotin-carboxyl-carrier protein => Holocarboxylase (biotin covalent bound to Lys residue of apoC) + Malonyl-CoA in the cytosol. Acetyl-CoA:carbon-dioxide ligase (ADP-forming) (EC 6.4.1.2), encoded by ASJ35_RS15370 and ASJ35_RS15370.
- Acetate + ATP <=> Acetyl phosphate + ADP in the cytosol. acetate kinase (EC 2.7.2.1), encoded by ASJ35_RS12480.
- D-Glyceraldehyde + H+ + NADH <=> Glycerol + NAD+ in the cytosol. alcohol dehydrogenase (glycerol) (EC 1.1.1.1), encoded by ASJ35_RS05620 or ASJ35_RS04860 or ASJ35_RS12365.
- butanol + NAD+ <=> Butanal + H+ + NADH in the cytosol. alcohol dehydrogenase (butanol) (EC 1.1.1.-), encoded by unknown gene and ASJ35_RS05390.
- 2 Ferricytochrome c + L-lactate => 2 Ferrocytochrome C + 2 H+ + Pyruvate in the cytosol. L-Lactate dehydrogenase, irreversible, encoded by ASJ35_RS16045 or ASJ35_RS09555.
- D-lactate + NAD+ <=> H+ + NADH + Pyruvate in the cytosol. D-Lactate Dehydrogenase (EC 1.1.1.28), encoded by ASJ35_RS07795.
- CoA + Pyruvate => Acetyl-CoA + Formate in the cytosol. pyruvate formate lyase (EC 2.3.1.54), encoded by (ASJ35_RS12025 or ASJ35_RS12035 or ASJ35_RS10430) or (ASJ35_RS12040 or ASJ35_RS10425).
- L-lactate + Ubiquinone-8 => Pyruvate + Ubiquinol-8 in the cytosol. L-Lactate dehydrogenase (ubiquinone) (EC 1.1.2.3), encoded by ASJ35_RS16045 or ASJ35_RS09555.
- L-lactate + Menaquinone 8 => Menaquinol 8 + Pyruvate in the cytosol. L-Lactate dehydrogenase (menaquinone) (EC 1.1.2.3), encoded by ASJ35_RS09555 or ASJ35_RS16045.
- L-malate + NADP+ => CO2 + NADPH + Pyruvate in the cytosol. Malic Enzyme (NADP) (EC 1.1.1.40), encoded by ASJ35_RS03530.
- Dihydroxyacetone phosphate => methylglyoxal + phosphate in the cytosol. Methylglyoxal Synthase (EC 4.2.3.3), encoded by ASJ35_RS08230.
- Reduced glutathione + methylglyoxal => (R)-S-lactoylglutathionate(1-) in the cytosol. Lactoylglutathione Lyase (EC 4.4.1.5), encoded by ASJ35_RS06460.
- H2O + (R)-S-lactoylglutathionate(1-) => Reduced glutathione + H+ + D-lactate in the cytosol. Hydroxyacylglutathione Hydrolase (EC 3.1.2.6), encoded by ASJ35_RS07260.
- 2 Ferricytochrome c + D-lactate => 2 Ferrocytochrome C + 2 H+ + Pyruvate in the cytosol. D-Lactate dehydrogenase irreversible (EC 1.1.2.4, 1.1.2.5), encoded by ASJ35_RS07795.
- D-lactate + Ubiquinone-8 => Pyruvate + Ubiquinol-8 in the cytosol. D-lactate dehydrogenase (EC 1.1.2.4), encoded by ASJ35_RS07795.